# Protein biosynthesis

Organism: Oryza sativa ssp. japonica
Source: MapMan bin assignment (PLAZA 5.0)

Protein biosynthesis > ribosome biogenesis (310):
LOC4339539, LOC4351878, Os11g0598700, LOC4325442, LOC4346346, LOC4349548, LOC4327570, LOC4337928, LOC4327674, LOC4340192, LOC9266224, LOC4349717, LOC4328914, LOC4325478, LOC4331462, LOC4339011, LOC4329171, LOC4344055, LOC4350406, LOC4344579, LOC4348185, LOC4338564, LOC4351513, LOC4344865, LOC4329423,
LOC4323904, LOC4338500, LOC4351604, LOC4330946, LOC4325282, LOC4342771, LOC4340887, LOC4335547, LOC4351580, LOC107276117, Os03g0816200, LOC4329381, LOC4336856, LOC4333588, LOC4342695, LOC4350869, LOC4331662, LOC4332546, LOC4326782, LOC4331346, LOC4331056, LOC4351374, LOC107277419, LOC4351697, LOC9266323,
LOC4345009, LOC4332257, LOC4347899, LOC4346195, LOC107277614, LOC4344029, LOC4332802, LOC4342563, LOC4333150, LOC4343620, LOC9268459, LOC4324441, LOC9269830, LOC4338077, LOC9271934, LOC4341262, RPL3B, LOC4348608, LOC4344253, LOC4342750, LOC4343215, LOC4336736, LOC4350098, LOC4348846, LOC4328392,
LOC4333814, LOC4332852, LOC4339341, LOC4325100, LOC4350516, LOC4336140, LOC4326457, LOC4329042, LOC4347487, LOC4351433, LOC4331562, LOC4326022, LOC4347253, LOC4347488, LOC4332773, LOC4334512, LOC4328048, LOC4329540, LOC4332800, Os05g0506900, LOC4333148, LOC4345669, LOC4332942, LOC4339246, LOC4334625,
LOC4330579, LOC4343884, LOC4334154, LOC4345558, Os03g0402400, LOC9270402, LOC107275870, LOC4330604, LOC4344935, LOC9272265, LOC4331176, LOC4339625, LOC107275423, LOC4324115, LOC4343529, LOC4333308, LOC4329619, LOC4348007, LOC4331966, LOC4341969, LOC4351600, LOC4326469, LOC4334580, LOC4343415, P0453E03.111,
LOC4332545, LOC4326977, LOC4346414, LOC4333306, LOC4332793, LOC4338485, LOC4329831, LOC4327414, LOC4333384, LOC4347232, LOC4352048, LOC4335531, LOC4333083, LOC4347787, LOC9272589, LOC4330425, LOC9266027, LOC9271697, LOC4332209, LOC4342697, LOC4337783, LOC4335607, LOC4339162, LOC4325065, LOC4326910,
LOC4339572, LOC4342953, Os02g0324500, LOC4344265, LOC4329034, LOC4333672, LOC4346123, LOC4343011, LOC125752050, LOC4327391, LOC4336976, LOC9272225, LOC4325333, Os03g0755700, LOC4330020, LOC4328016, 60SP0, LOC4333495, LOC4352560, LOC4334667, LOC4347950, Os03g0379500, LOC4352809, LOC4329832, LOC4335865,
LOC4340048, LOC4343909, LOC4332935, LOC4337268, LOC4350976, LOC4334438, LOC4337883, LOC4332851, LOC4336307, LOC9268245, LOC4329563, LOC4336914, LOC4341920, LOC4336317, LOC4349409, LOC4327087, LOC4324671, LOC4343261, LOC4344688, LOC107277606, LOC4344458, LOC9266191, LOC4324901, LOC4338517, LOC4344011,
LOC4342219, LOC4339923, LOC4341106, LOC4343836, LOC9266412, LOC4342673, LOC4349653, LOC9267266, LOC4334407, LOC4328826, LOC4340027, LOC4349810, LOC4343124, LOC4346540, LOC4332803, LOC4346098, LOC9266562, LOC4343945, LOC4348607, LOC4344057, LOC9267955, LOC4334461, LOC4338320, LOC4333574, LOC4350837,
LOC4327999, LOC4337849, RPL7A-1, Os04g0585300, LOC107276702, LOC4343819, Os08g0541950, LOC4340273, LOC4331652, LOC4331011, LOC4328472, LOC4347522, LOC9270809, LOC4334021, LOC4343330, LOC4336397, LOC4338571, LOC4331122, LOC4349477, LOC4329362, LOC4342408, LOC4323989, Os06g0142050, LOC4348215, LOC4331393,
LOC4329604, LOC4327566, LOC4331644, LOC4346314, LOC4344523, LOC4328797, LOC4332813, LOC4332840, LOC4336975, LOC4339573, LOC4337459, LOC4328064, LOC4344524, LOC4325340, LOC4331181, LOC4352308, LOC4333317, LOC4337032, LOC107277301, LOC4344113, LOC4339104, LOC4344261, LOC4328001, LOC4343869, LOC9270965,
LOC9268088, LOC4324553, Os01g0924800, LOC9271790, LOC4331014, LOC4327587, LOC4336087, LOC4338938, LOC4333387, LOC4339475, LOC4326362, LOC4329361, LOC4349000, LOC4349791, LOC4342526, LOC9268174, LOC4332841, LOC4335791, LOC4343679, LOC4343346, LOC4327004, Os10g0350450, LOC4335618, LOC4333016, LOC4344696,
LOC4341282, LOC4344017, LOC4325892, LOC4342993, LOC4336833, LOC4350782, Os07g0203300, LOC4347422, LOC9268508, LOC4346824

Protein biosynthesis > aminoacyl-tRNA synthetase activities (56):
- GATA
- LOC107276265 (tyrosine--tRNA ligase 1, cytoplasmic)
- LOC136351124 (tyrosine--tRNA ligase, chloroplastic/mitochondrial-like)
- LOC4324056 (arginine--tRNA ligase, cytoplasmic)
- LOC4324505 (aspartate--tRNA ligase, chloroplastic/mitochondrial)
- LOC4324679 (serine--tRNA ligase)
- LOC4325167 (glutamate--tRNA ligase, cytoplasmic)
- LOC4325653 (glutamine--tRNA ligase)
- LOC4325717 (asparagine--tRNA ligase, cytoplasmic 3)
- LOC4326551 (tryptophan--tRNA ligase, chloroplastic/mitochondrial)
- LOC4327613 (uncharacterized LOC4327613)
- LOC4328118 (glutamate--tRNA ligase, chloroplastic/mitochondrial)
- LOC4328255 (aspartate--tRNA ligase 2, cytoplasmic)
- LOC4329580 (threonine--tRNA ligase, chloroplastic/mitochondrial 2)
- LOC4330025 (lysine--tRNA ligase, chloroplastic/mitochondrial)
- LOC4330354 (aspartate--tRNA ligase 2, cytoplasmic)
- LOC4330562 (tyrosine--tRNA ligase 1, cytoplasmic)
- LOC4330767 (histidine--tRNA ligase, chloroplastic/mitochondrial)
- LOC4330908 (isoleucine--tRNA ligase, chloroplastic/mitochondrial)
- LOC4332018 (methionine--tRNA ligase, chloroplastic/mitochondrial)
- LOC4333345 (lysine--tRNA ligase-like)
- LOC4333591 (glutamyl-tRNA(Gln) amidotransferase subunit C, chloroplastic/mitochondrial-like)
- LOC4333799 (valine--tRNA ligase, mitochondrial 1)
- LOC4337830 (histidine--tRNA ligase, cytoplasmic-like)
- LOC4337898 (arginine--tRNA ligase, chloroplastic/mitochondrial)
- LOC4337996 (glutamine--tRNA ligase)
- LOC4339585 (phenylalanine--tRNA ligase beta subunit, cytoplasmic)
- LOC4339847 (glycine--tRNA ligase, chloroplastic/mitochondrial 2)
- LOC4342467 (valine--tRNA ligase, chloroplastic/mitochondrial 2)
- LOC4342480 (proline--tRNA ligase, chloroplastic/mitochondrial)
- LOC4343250 (asparagine--tRNA ligase, chloroplastic/mitochondrial)
- LOC4344663 (tyrosine--tRNA ligase 1, cytoplasmic)
- LOC4344859 (tyrosine--tRNA ligase 1, cytoplasmic)
- LOC4345200 (threonine--tRNA ligase, mitochondrial 1)
- LOC4346171 (glycine--tRNA ligase, mitochondrial 1)
- LOC4346920 (leucine--tRNA ligase, cytoplasmic)
- LOC4347497 (leucine--tRNA ligase, cytoplasmic)
- LOC4347821 (cysteine--tRNA ligase CPS1 homolog, chloroplastic/mitochondrial-like)
- LOC4348211 (alanine--tRNA ligase)
- LOC4348464 (glutamate--tRNA ligase, cytoplasmic)
- LOC4348562 (probable methionine--tRNA ligase)
- LOC4348566 (phenylalanine--tRNA ligase alpha subunit, cytoplasmic)
- LOC4348825 (cysteine--tRNA ligase, chloroplastic/mitochondrial)
- LOC4350686 (glutamyl-tRNA(Gln) amidotransferase subunit B, chloroplastic/mitochondrial-like)
- LOC4350906 (serine--tRNA ligase, chloroplastic/mitochondrial)
- LOC4352065 (asparagine--tRNA ligase, cytoplasmic 2)
- LOC4352148 (proline--tRNA ligase, cytoplasmic)
- LOC4352408 (phenylalanine--tRNA ligase, chloroplastic/mitochondrial)
- LOC4352435 (tryptophan--tRNA ligase, cytoplasmic)
- LOC9267455 (valine--tRNA ligase, mitochondrial 1)
- LOC9270000 (cysteine--tRNA ligase CPS1, chloroplastic/mitochondrial)
- LOC9270869 (isoleucine--tRNA ligase, cytoplasmic)
- LOC9271247 (tyrosine--tRNA ligase 1, cytoplasmic)
- Os01g0120300
- Os03g0198400
- Os07g0278400

Protein biosynthesis > mRNA quality control (34):
- EIF4A3A (eukaryotic initiation factor 4A-III homolog A-like)
- LOC4324698 (uncharacterized LOC4324698)
- LOC4325394 (serine/arginine-rich splicing factor SR45)
- LOC4326095 (uncharacterized LOC4326095)
- LOC4326389 (protein MLN51 homolog)
- LOC4326511 (eukaryotic peptide chain release factor subunit 1-3)
- LOC4327816 (E3 ubiquitin-protein ligase listerin)
- LOC4329282 (uncharacterized LOC4329282)
- LOC4331200 (uncharacterized LOC4331200)
- LOC4332324 (partner of Y14 and mago)
- LOC4332383 (uncharacterized LOC4332383)
- LOC4332988 (uncharacterized LOC4332988)
- LOC4333273 (eukaryotic initiation factor 4A-III homolog B-like)
- LOC4333834 (uncharacterized LOC4333834)
- LOC4333840 (eukaryotic peptide chain release factor subunit 1-3)
- LOC4334528 (RNA-binding protein Y14B-like)
- LOC4335338 (uncharacterized LOC4335338)
- LOC4335928 (regulator of nonsense transcripts UPF3)
- LOC4336732 (ankyrin repeat and zinc finger domain-containing protein 1)
- LOC4337409 (uncharacterized LOC4337409)
- LOC4337561 (serine/arginine-rich splicing factor SR45)
- LOC4337757 (RNA-binding protein Y14A-like)
- LOC4338603 (eukaryotic peptide chain release factor subunit 1-2)
- LOC4339434 (protein MLN51 homolog)
- LOC4339915 (uncharacterized LOC4339915)
- LOC4343292 (regulator of nonsense transcripts 1 homolog)
- LOC4343757 (eukaryotic peptide chain release factor subunit 1-3)
- LOC4343967 (uncharacterized LOC4343967)
- LOC4344462 (protein mago nashi homolog 1-like)
- LOC4345227 (nonsense-mediated mRNA decay factor SMG7)
- LOC4347571 (uncharacterized LOC4347571)
- LOC4352539 (uncharacterized LOC4352539)
- LOC9269039 (protein PELOTA 1)
- MAGO2 (protein mago nashi homolog 2-like)

Protein biosynthesis > translation initiation (60):
LOC4323837, LOC4324136, LOC4326038, LOC4327193, LOC4328129, LOC4328286, LOC4329091, LOC4329860, LOC4329958, LOC4330962, LOC4330963, LOC4331104, LOC4331842, LOC4332327, LOC4332428, LOC4332538, LOC4332744, LOC4333565, LOC4333935, LOC4334895, LOC4335611, LOC4336174, LOC4336300, LOC4336331, LOC4337552,
LOC4338152, LOC4338229, LOC4339203, LOC4339216, LOC4339634, LOC4339796, LOC4340947, LOC4340958, LOC4341408, LOC4341966, LOC4342306, LOC4342489, LOC4342741, LOC4343324, LOC4343445, LOC4343565, LOC4344300, LOC4344379, LOC4345234, LOC4345242, LOC4346409, LOC4346742, LOC4348536, LOC4348852, LOC4349446,
LOC4350359, LOC4351657, LOC4352258, LOC4352748, LOC4352805, LOC9266599, LOC9272123, Os02g0151501, Os04g0492600, UNP1

Protein biosynthesis > translation elongation (29):
LOC4352843 LOC4351581 LOC4331813 LOC4352300 LOC4344188 LOC4334056 LOC4331810 LOC9270287 LOC4331131 LOC4324669 Os09g0421100 LOC4342241 LOC4343894 LOC4328752 LOC4345818 LOC4334959 LOC4341354 LOC4333079 LOC4329493 LOC4336350 LOC4334177 LOC4328753 LOC4326544 LOC4332866 LOC4333576
LOC4331811 LOC4347281 LOC4343796 LOC4350247

Protein biosynthesis > translation termination (2):
- LOC4350692 (ABC transporter E family member 2)
- LOC4329031 (ABC transporter E family member 2)

Protein biosynthesis > organelle machinery (118):
LOC4328671, LOC4352441, LOC9270837, LOC4333960, LOC4336525, LOC4338199, LOC4346605, LOC4334544, LOC4334749, LOC4339400, LOC4345238, LOC107276497, LOC4340049, Os12g0524750, LOC4326576, Os12g0488300, LOC4324645, LOC4338877, LOC4326593, LOC4331942, LOC4350706, LOC4351443, LOC4324565, LOC4352797, LOC107276303,
LOC4347467, LOC4339018, LOC4349032, LOC4324118, LOC4334016, LOC4345370, LOC4327104, LOC4338694, LOC4332598, LOC107276589, LOC9269695, LOC4343842, LOC4331442, LOC4338612, LOC4327720, LOC4329974, LOC4349608, LOC4324129, LOC4333233, LOC4338667, LOC4345523, LOC4336056, LOC4335476, LOC4339580, LOC4334840,
LOC4328558, LOC4337526, LOC4333798, Os05g0513500, LOC4327541, LOC4332994, LOC9271228, LOC4343020, LOC4337653, LOC4331046, LOC4339398, LOC4328932, LOC4344547, LOC4327382, LOC4350437, LOC4332652, LOC4343528, LOC4351322, Os01g0523401, LOC4341869, LOC4344476, ASL1, LOC4330995, LOC4347576, LOC4343516,
LOC4324275, LOC4338460, LOC107276588, LOC4338005, Os03g0388366, LOC4337506, LOC4327989, LOC4333268, LOC4346044, LOC4348843, LOC4332348, LOC4335637, LOC4343662, LOC4339552, LOC4325555, LOC4351050, LOC4332868, LOC4334555, LOC4332466, LOC4333848, LOC4330763, LOC4350797, LOC9268261, LOC4341664, LOC4332089,
LOC9272428, LOC4328635, LOC4339648, LOC4328236, LOC4331459, LOC9269245, LOC4327978, LOC4349726, LOC4344162, LOC4343966, LOC4340949, LOC4326653, LOC4324162, LOC4334131, LOC4352353, LOC4339986, LOC4336241, LOC4334800

Identifier: 17
Child terms with annotated genes: Protein biosynthesis > ribosome biogenesis (310); Protein biosynthesis > aminoacyl-tRNA synthetase activities (56); Protein biosynthesis > mRNA quality control (34); Protein biosynthesis > translation initiation (60); Protein biosynthesis > translation elongation (29); Protein biosynthesis > translation termination (2); Protein biosynthesis > organelle machinery (118)
